Protein glycosylation in Streptomyces roseirectus

Class: Protein modification. Proteins placed by automatic annotation (unreviewed entries).

Other members. Genes: IAG44_24080 (A0A7H0IHC2)
